# Carbapenem biosynthesis - Natronomonas moolapensis
KEGG pathway nmo00332
Organism: Natronomonas moolapensis (Prokaryotes > Archaea > Methanobacteriota > Natronomonas)
The steps and any description are KEGG's general ones. This genome's genes are matched to them by orthology.
Class: Metabolism > Biosynthesis of other secondary metabolites

[Reactions]
* L-Glutamate => L-Glutamyl 5-phosphate. ATP + L-Glutamate <=> ADP + L-Glutamyl 5-phosphate (R00239, EC 2.7.2.11). Catalysed by glutamate 5-kinase: proB (Nmlp_3859).
* L-Glutamyl 5-phosphate => L-Glutamate 5-semialdehyde. L-Glutamate 5-semialdehyde + Orthophosphate + NADP+ <=> L-Glutamyl 5-phosphate + NADPH + H+ (R03313, EC 1.2.1.41). Catalysed by glutamate-5-semialdehyde dehydrogenase: proA (Nmlp_3860).
